Cell cycle organisation > DNA replication > telomere replication > telomerase ribonucleoprotein complex > reverse transcriptase protein component TERT
Cucumis sativus L., MapMan bin assignment (PLAZA 5.0)

Identifier: 13.2.5.1.1
Parent bin: Cell cycle organisation > DNA replication > telomere replication > telomerase ribonucleoprotein complex

Genes assigned to this bin (1):
- CsaV3_3G032200
